Pathway: Amino sugar and nucleotide sugar metabolism - Apilactobacillus bombintestini
KEGG pathway abom00520
Organism: Apilactobacillus bombintestini (Prokaryotes > Bacteria > Bacilli > Apilactobacillus)
Derived from the reference map by orthology, which does not show that the pathway is active here.
Class: Metabolism > Glycan biosynthesis and metabolism

[UDP-MurNAc biosynthesis, Fru-6P => UDP-MurNAc (module M00995, complete in this genome)]
Step 1: D-Fructose 6-phosphate => D-Glucosamine 6-phosphate. L-Glutamine + D-Fructose 6-phosphate <=> L-Glutamate + D-Glucosamine 6-phosphate (R00768, EC 2.6.1.16). Catalysed by glutamine---fructose-6-phosphate transaminase (isomerizing): glmS (D7I45_04835).
Step 2: D-Glucosamine 6-phosphate <=> alpha-D-Glucosamine 1-phosphate. alpha-D-Glucosamine 1-phosphate <=> D-Glucosamine 6-phosphate (R02060, EC 5.4.2.10). Catalysed by phosphoglucosamine mutase: D7I45_04840.
Step 3: alpha-D-Glucosamine 1-phosphate => N-Acetyl-alpha-D-glucosamine 1-phosphate. Acetyl-CoA + alpha-D-Glucosamine 1-phosphate <=> CoA + N-Acetyl-alpha-D-glucosamine 1-phosphate (R05332, EC 2.3.1.157). Catalysed by bifunctional UDP-N-acetylglucosamine pyrophosphorylase / glucosamine-1-phosphate N-acetyltransferase: glmU (D7I45_05505).
Step 4: N-Acetyl-alpha-D-glucosamine 1-phosphate => UDP-N-acetyl-alpha-D-glucosamine. UTP + N-Acetyl-alpha-D-glucosamine 1-phosphate <=> Diphosphate + UDP-N-acetyl-alpha-D-glucosamine (R00416, EC 2.7.7.23). Catalysed by bifunctional UDP-N-acetylglucosamine pyrophosphorylase / glucosamine-1-phosphate N-acetyltransferase: glmU.
Step 5: UDP-N-acetyl-alpha-D-glucosamine => UDP-N-acetyl-3-(1-carboxyvinyl)-D-glucosamine. Phosphoenolpyruvate + UDP-N-acetyl-alpha-D-glucosamine <=> UDP-N-acetyl-3-(1-carboxyvinyl)-D-glucosamine + Orthophosphate (R00660, EC 2.5.1.7). Catalysed by UDP-N-acetylglucosamine 1-carboxyvinyltransferase: murA (D7I45_04620), D7I45_05465.
Step 6: UDP-N-acetyl-3-(1-carboxyvinyl)-D-glucosamine => UDP-N-acetylmuramate. UDP-N-acetylmuramate + NAD+ <=> UDP-N-acetyl-3-(1-carboxyvinyl)-D-glucosamine + NADH + H+ (R03191, EC 1.3.1.98). Catalysed by UDP-N-acetylmuramate dehydrogenase: murB (D7I45_04865). Alternatively: UDP-N-acetylmuramate + NADP+ <=> UDP-N-acetyl-3-(1-carboxyvinyl)-D-glucosamine + NADPH + H+ (R03192, EC 1.3.1.98). Catalysed by UDP-N-acetylmuramate dehydrogenase: murB.

[UDP-Glc biosynthesis, Glc => UDP-Glc (module M00549, complete in this genome)]
Step 1: alpha-D-Glucose => alpha-D-Glucose 6-phosphate. ATP + alpha-D-Glucose <=> ADP + alpha-D-Glucose 6-phosphate (R01786, EC 2.7.1.2). Catalysed by glucokinase: D7I45_03410.
Step 2: alpha-D-Glucose 6-phosphate <=> D-Glucose 1-phosphate. D-Glucose 1-phosphate <=> alpha-D-Glucose 6-phosphate (R00959, EC 5.4.2.2). Catalysed by phosphoglucomutase: D7I45_01220.
Step 3: D-Glucose 1-phosphate <=> UDP-glucose. UTP + D-Glucose 1-phosphate <=> Diphosphate + UDP-glucose (R00289, EC 2.7.7.9). Catalysed by UTP--glucose-1-phosphate uridylyltransferase: galU (D7I45_04970).

[UDP-Galf biosynthesis, UDP-Glc => UDP-Galf (module M01004, complete in this genome)]
Step 1: UDP-glucose <=> UDP-alpha-D-galactose (R00291, EC 5.1.3.2). Catalysed by UDP-glucose 4-epimerase: galE (D7I45_01295).
Step 2: UDP-alpha-D-galactose <=> UDP-alpha-D-galactofuranose (R00505, EC 5.4.99.9). Catalysed by UDP-galactopyranose mutase: glf (D7I45_01070), glf (D7I45_01085).

[Further reactions]
  UDP-N-acetyl-alpha-D-glucosamine <=> UDP-N-acetyl-D-mannosamine (R00420, EC 5.1.3.14). Catalysed by UDP-N-acetylglucosamine 2-epimerase (non-hydrolysing): D7I45_02275.
  Chitobiose => N-Acetyl-D-glucosamine. Chitobiose + H2O <=> 2 N-Acetyl-D-glucosamine (R00022, EC 3.2.1.52). Catalysed by hexosaminidase: D7I45_05655.
  alpha-D-Glucose 6-phosphate <=> beta-D-Fructose 6-phosphate (R02740, EC 5.3.1.9). Catalysed by glucose-6-phosphate isomerase: D7I45_06125.
  alpha-D-Glucose 6-phosphate <=> D-Fructose 6-phosphate (R13199, EC 5.3.1.9). Catalysed by glucose-6-phosphate isomerase: D7I45_06125.
  UDP-L-arabinose <=> UDP-L-arabinofuranose (R09009, EC 5.4.99.9). Catalysed by UDP-galactopyranose mutase: glf.
  D-Fructose => D-Fructose 6-phosphate. ATP + D-Fructose <=> ADP + D-Fructose 6-phosphate (R00760, EC 2.7.1.4). Catalysed by fructokinase: D7I45_00545, D7I45_06120, D7I45_06130.

[Modules complete in this genome]
  UDP-Glc biosynthesis, Glc => UDP-Glc (M00549)
  UDP-GlcNAc biosynthesis, prokaryotes, Fru-6P => UDP-GlcNAc (M00909)
  UDP-MurNAc biosynthesis, Fru-6P => UDP-MurNAc (M00995)
  UDP-Galf biosynthesis, UDP-Glc => UDP-Galf (M01004)
